Organism: Sinorhizobium mexicanum. Proteins placed by automatic annotation (unreviewed entries).

Member: tRNA (guanine(46)-N(7))-methyltransferase (EC 2.1.1.33). Genes: trmB (FKV68_02485, A0A859QSZ2)
  guanosine(46) in tRNA + S-adenosyl-L-methionine = N(7)-methylguanosine(46) in tRNA + S-adenosyl-L-homocysteine [RHEA:42708]

Pathway: N(7)-methylguanine-tRNA biosynthesis (trna modification) in Sinorhizobium mexicanum.
